# Degradation of flavonoids - Nocardioides dongxiaopingii
KEGG pathway noo00946
Organism: Nocardioides dongxiaopingii (Prokaryotes > Bacteria > Actinomycetota > Nocardioides)
Derived from the reference map by orthology, which does not show that the pathway is active here.
Class: Metabolism > Biosynthesis of other secondary metabolites

Flavonoids are polyphenolic compounds with the C6-C3-C6 skeleton structure. Natural flavonoids, including their O-glycoside and C-glycoside forms, are synthesized as plant secondary metabolites and thus ubiquitously found in foods of plant origin. Because of the potential health benefits of dietary flavonoids, there has been much interest in characterizing the involvement of gut microbiome and identifying key metabolites and their interactions. For example, equol metabolized from soy products is known to have estrogenic activity.

Reactions
- Daidzin => Daidzein. Daidzin + H2O <=> Daidzein + beta-D-Glucose (R13051, EC 3.2.1.21). Catalysed by beta-glucosidase: FE634_02540, FE634_20545.
- Genistin => Genistein. Genistin + H2O <=> Genistein + beta-D-Glucose (R13052, EC 3.2.1.21). Catalysed by beta-glucosidase: FE634_02540, FE634_20545.
- Isoquercitrin => Quercetin. Isoquercitrin + H2O <=> Quercetin + beta-D-Glucose (R13065, EC 3.2.1.21). Catalysed by beta-glucosidase: FE634_02540, FE634_20545.
- Naringenin 7-O-beta-D-glucoside => Naringenin. Naringenin 7-O-beta-D-glucoside + H2O <=> Naringenin + beta-D-Glucose (R13081, EC 3.2.1.21). Catalysed by beta-glucosidase: FE634_02540, FE634_20545.
